# Base excision repair - Streptomyces buecherae
KEGG pathway sby03410
Organism: Streptomyces buecherae (Prokaryotes > Bacteria > Actinomycetota > Streptomyces)
The steps and any description are KEGG's general ones. This genome's genes are matched to them by orthology.
Class: Genetic Information Processing > Replication and repair

[Genes]
- nth (H7H31_17835): endonuclease III [K10773; EC 3.2.2.-, 4.2.99.18]
- H7H31_31730: uracil-DNA glycosylase [K03648; EC 3.2.2.27]
- ung (H7H31_01575): uracil-DNA glycosylase [K03648; EC 3.2.2.27]
- H7H31_18810: A/G-specific adenine glycosylase [K03575; EC 3.2.2.31]
- H7H31_28310: DNA-3-methyladenine glycosylase [K03652; EC 3.2.2.21]
- mutM (H7H31_08035): bifunctional DNA-formamidopyrimidine glycosylase/DNA-(apurinic or apyrimidinic site) lyase [K10563; EC 3.2.2.23, 4.2.99.18]
- H7H31_24340: Fpg/Nei family DNA glycosylase [K05522; EC 3.2.2.-, 4.2.99.18]
- H7H31_07440: Fpg/Nei family DNA glycosylase [K05522; EC 3.2.2.-, 4.2.99.18]
- H7H31_32115: DNA-3-methyladenine glycosylase 2 family protein [K13529; EC 3.2.2.21]
- H7H31_05520: DNA-3-methyladenine glycosylase 2 family protein [K13529; EC 3.2.2.21]
- H7H31_10740: DNA-3-methyladenine glycosylase I [K01246; EC 3.2.2.20]
- mug (H7H31_01350): G/U mismatch-specific DNA glycosylase [K03649; EC 3.2.2.28]
- H7H31_13745: UdgX family uracil-DNA binding protein [K21929; EC 3.2.2.27]
- xth (H7H31_05615): exodeoxyribonuclease III [K01142; EC 3.1.11.2]
- xth (H7H31_12240): exodeoxyribonuclease III [K01142; EC 3.1.11.2]
- H7H31_26935: deoxyribonuclease IV [K01151; EC 3.1.21.2]
- polA (H7H31_27575): DNA polymerase I [K02335; EC 2.7.7.7]
- ligA (H7H31_08430): NAD-dependent DNA ligase LigA [K01972; EC 6.5.1.2]
